Enzyme: Ptpra
Organism: Rattus norvegicus (translated from human by orthology)
Modification: dephosphorylation
Protein name: Receptor-type tyrosine-protein phosphatase alpha

Substrates and sites (the sources may list a subunit or partner of the modifying enzyme):
1. Lyn: Tyr397 [SIGNOR; PMID 15537644]; Tyr397 [SIGNOR; PMID 15537644]
2. Src: Tyr530 [HPRD; PMID 10698938, 10787408, 12468645, 15588985, 7691597, 8647855, 9261115]